RNA biosynthesis > RNA polymerase II-dependent transcription > transcription co-activation > SAGA complex > HAT histone acetyltransferase module > component GCN5/ADA4
Oryza sativa Japonica Group, MapMan bin assignment (MapMan store resource 541)

Identifier: 15.3.4.3.1.1
Parent bin: RNA biosynthesis > RNA polymerase II-dependent transcription > transcription co-activation > SAGA complex > HAT histone acetyltransferase module

Genes assigned to this bin (1):
- LOC4348629 (histone acetyltransferase GCN5-like)
